GMP biosynthesis via salvage pathway in Paracoccus yeei

Class: Purine metabolism. Proteins placed by automatic annotation (unreviewed entries).

Sub-pathway: GMP from guanine
Step 1 of 1: hypoxanthine phosphoribosyltransferase (EC 2.4.2.8); xanthine phosphoribosyltransferase (EC 2.4.2.22). Genes: gpt (A6J80_15235, A0A1V0GUM9)
  IMP + diphosphate = hypoxanthine + 5-phospho-alpha-D-ribose 1-diphosphate [RHEA:17973]
  GMP + diphosphate = guanine + 5-phospho-alpha-D-ribose 1-diphosphate [RHEA:25424]
  XMP + diphosphate = xanthine + 5-phospho-alpha-D-ribose 1-diphosphate [RHEA:10800]
